L-methionine biosynthesis via salvage pathway in Thermotoga petrophila RKU-10

Class: Amino-acid biosynthesis. Proteins placed by automatic annotation (unreviewed entries).

Sub-pathway: L-methionine from S-methyl-5-thio-alpha-D-ribose 1-phosphate
Step 1 of 6: S-methyl-5-thioribose-1-phosphate isomerase (EC 5.3.1.23). Genes: mtnA (Tnap_0016, D2C588)
  5-(methylsulfanyl)-alpha-D-ribose 1-phosphate = 5-(methylsulfanyl)-D-ribulose 1-phosphate [RHEA:19989]

Not placed at a step:
Other members. Genes: Tnap_1636 (D2C4Q4)
